Organism: Chenopodium quinoa
Source: MapMan bin assignment (PLAZA 5.0)

Putrescine biosynthesis (6):
AUR62010378, AUR62032158, LOC110684236, LOC110684630, LOC110705188, LOC110726079

Spermidine biosynthesis (13):
- LOC110705387 (thermospermine synthase ACAULIS5-like)
- LOC110710176 (thermospermine synthase ACAULIS5-like)
- AUR62005360
- LOC110721904 (S-adenosylmethionine decarboxylase proenzyme-like)
- LOC110684982 (thermospermine synthase ACAULIS5-like)
- LOC110728973 (spermine synthase-like)
- AUR62019357
- AUR62039772
- AUR62014015
- LOC110721905 (S-adenosylmethionine decarboxylase proenzyme-like)
- LOC110686006 (S-adenosylmethionine decarboxylase proenzyme-like)
- AUR62025385
- LOC110689723 (S-adenosylmethionine decarboxylase proenzyme-like)

Cadaverine biosynthesis (8):
AUR62028001, LOC110683898, LOC110710343, LOC110710267, AUR62028000, LOC110683895, AUR62028003, LOC110683890

Conjugation (5):
AUR62012284 LOC110699466 LOC110704430 LOC110714723 LOC110720048

Degradation (18):
- LOC110692766 (primary amine oxidase-like)
- AUR62030978
- LOC110713448 (primary amine oxidase 1-like)
- LOC110701998
- AUR62030976
- AUR62023086
- LOC110692771 (primary amine oxidase-like)
- AUR62004754
- LOC110732717 (primary amine oxidase-like)
- AUR62037500
- LOC110716826
- LOC110712904
- AUR62030977
- AUR62015169
- LOC110705696
- LOC110700405
- AUR62038612
- AUR62024020

MapMan bin: Polyamine metabolism
Identifier: 8
Child terms with annotated genes: Polyamine metabolism > putrescine biosynthesis (6); Polyamine metabolism > spermidine biosynthesis (13); Polyamine metabolism > cadaverine biosynthesis (8); Polyamine metabolism > polyamine conjugation (5); Polyamine metabolism > polyamine degradation (18)
